Ligand: TF
Organism: Callithrix jacchus

Receptors in cell-cell communication lists:
- TFR2: listed by ConnectomeDB2025; inferred from the human pair; PMID 11027676
- TFRC: listed by ConnectomeDB2025; inferred from the human pair; PMID 12210842, 15056661, 6268632, 6270680